AGORA2 Capnocytophaga sp oral taxon 329 str F0087: genome-scale metabolic model of Capnocytophaga sp oral taxon 329 str F0087 (version 2.01)
AGORA2 reconstructs the metabolism of human-associated microbes: drafts from KBase/ModelSEED refined with the DEMETER pipeline (Heinken et al. 2023, PMID 36658342).

The model has 1869 reactions, 1653 metabolites and 422 genes. Metabolites by compartment: cytosol 777, extracellular space 438, periplasm 438.

Subsystems (reactions, genes):
- Transport, periplasmatic: 542, 0
- Exchange/demand reaction: 446, 100
- Drug metabolism: 179, 6
- Fatty acid synthesis: 107, 15
- Glycerophospholipid metabolism: 93, 9
- Nucleotide interconversion: 46, 24
- Lipopolysaccharide biosynthesis: 30, 10
- Cell wall biosynthesis: 26, 13
- Folate metabolism: 21, 14
- Glycolysis/gluconeogenesis: 19, 19
- Ubiquinone and other terpenoid-quinone biosynthesis: 19, 5
- Valine, leucine, and isoleucine metabolism: 18, 7
- Citric acid cycle: 18, 10
- Peptide metabolism: 18, 2
- Methionine and cysteine metabolism: 15, 13
- NAD metabolism: 13, 11
- Pyruvate metabolism: 12, 12
- Vitamin B2 metabolism: 12, 9
- Purine synthesis: 11, 9
- Glycine, serine, alanine, and threonine metabolism: 11, 12
- Pyrimidine synthesis: 11, 12
- Pentose phosphate pathway: 11, 11
- Reactions with no subsystem: 10, 2
- Pyrimidine catabolism: 10, 7
- Aminosugar metabolism: 9, 11
- CoA synthesis: 9, 6
- Terpenoid backbone biosynthesis: 9, 1
- Tryptophan metabolism: 8, 5
- Vitamin B6 metabolism: 8, 5
- Purine catabolism: 7, 5
- Alanine and aspartate metabolism: 7, 8
- Phenylalanine metabolism: 7, 7
- Fructose and mannose metabolism: 7, 7
- Glutamate metabolism: 7, 8
- Arginine and proline metabolism: 6, 6
- Vitamin B12 metabolism: 6, 1
- Biotin metabolism: 5, 6
- Heme synthesis: 5, 4
- Starch and sucrose metabolism: 5, 5
- Galactose metabolism: 5, 6
- Glutathione metabolism: 4, 3
- Propanoate metabolism: 4, 6
- Lysine metabolism: 4, 3
- Cholesterol metabolism: 4, 2
- Sulfur metabolism: 4, 6
- Tetrahydrobiopterin metabolism: 3, 2
- Squalene and cholesterol synthesis: 3, 3
- Bile acid metabolism: 3, 0
- Thiamine metabolism: 3, 3
- Butanoate metabolism: 2, 1
- Fatty acid oxidation: 2, 7
- Nucleotide salvage pathway: 2, 2
- Nucleotide sugar metabolism: 2, 2
- tRNA Charging: 2, 2
- Nitrogen metabolism: 2, 1
- Others: 2, 3
- ROS detoxification: 2, 5
- Unassigned: 2, 1
- Aminobenzoate degradation: 1, 1
- Pentose and glucuronate interconversions: 1, 1
- Beta-alanine metabolism: 1, 1
- Glyoxylate and dicarboxylate metabolism: 1, 1
- Urea cycle: 1, 0
- Miscellaneous: 1, 1
- Histidine metabolism: 1, 1
- Biosynthesis of siderophore group nonribosomal peptides: 1, 1
- Oxidative phosphorylation: 1, 1
- Plant polysaccharide degradation: 1, 2
- Tyrosine metabolism: 1, 2